Protoheme biosynthesis in Leptospira ellinghausenii

Class: Porphyrin-containing compound metabolism. Proteins placed by automatic annotation (unreviewed entries).

Sub-pathway: protoheme from protoporphyrin-IX
Step 1 of 1: protoporphyrin ferrochelatase (EC 4.98.1.1); coproporphyrin ferrochelatase (EC 4.99.1.9). Genes: hemH (LPTSP2_00870, A0A2P2D8A9)
  heme b + 2 H(+) = protoporphyrin IX + Fe(2+) [RHEA:22584]
  Fe-coproporphyrin III + 2 H(+) = coproporphyrin III + Fe(2+) [RHEA:49572]
